Menaquinone biosynthesis in Sanguibacteroides justesenii

Class: Quinol/quinone metabolism. Proteins placed by automatic annotation (unreviewed entries).

Sub-pathway: menaquinol from 1,4-dihydroxy-2-naphthoate
Step 1 of 2: 1,4-dihydroxy-2-naphthoate polyprenyltransferase (EC 2.5.1.74). Genes: menA (BA92_14835, A0A0C3R1M5)
  an all-trans-polyprenyl diphosphate + 1,4-dihydroxy-2-naphthoate + H(+) = a 2-demethylmenaquinol + CO2 + diphosphate [RHEA:26478]
Step 2 of 2: demethylmenaquinone methyltransferase (EC 2.1.1.163). Genes: menG (BA92_01825, A0A0C3RHD6)
  a 2-demethylmenaquinol + S-adenosyl-L-methionine = a menaquinol + S-adenosyl-L-homocysteine + H(+) [RHEA:42640]

Not placed at a step:
Member: 2-succinyl-5-enolpyruvyl-6-hydroxy-3-cyclohexene-1-carboxylic-acid synthase (EC 2.2.1.9). Genes: menD (BA92_10100, A0A0C3NEI2)
  isochorismate + 2-oxoglutarate + H(+) = 5-enolpyruvoyl-6-hydroxy-2-succinyl-cyclohex-3-ene-1-carboxylate + CO2 [RHEA:25593]
Member: 1,4-dihydroxy-2-naphthoyl-CoA synthase (EC 4.1.3.36). Genes: menB (BA92_10095, A0A0C3RDV4)
  2-succinylbenzoyl-CoA + H(+) = 1,4-dihydroxy-2-naphthoyl-CoA + H2O [RHEA:26562]
